Organism: Mus musculus (translated from human by orthology)
Modification: phosphorylation
Evidence: text mining, prediction, high-throughput screens or automatic expansion of pathway diagrams; not curated as such by hand; the effect may be indirect

Proteins and sites reported downstream:
- Cdk1: Tyr15 [RLIMS-P; PMID 7568188]
- Chek1: Ser317 [REACH, Sparser; PMID 12588868, 18694366, 19881958]
- Chek2: Thr68 [REACH, Sparser; PMID 15140942]; Thr77 [REACH, Sparser; PMID 15140942]
- H2ax: Ser140 [REACH; PMID 23380594, 30533199, 31570834]
- [this protein]: Ser343 [REACH; PMID 15279810, 18215521]
- Rpa2: Ser33 [REACH; PMID 23684611]

Upstream protein: Nbn
Protein name: Nibrin